EMBL GEMs Mycobacterium setense DSM 45070: Transport, Outer Membrane
Organism: Mycobacterium setense DSM 45070
8 reactions and 1 gene.
The model file names no subsystems; reactions are grouped by the subsystem or pathway that their identifiers have in BiGG, VMH, KEGG or MetaCyc, so a group may be only a fragment of its pathway.

reaction | equation | compartment | EC | gene rule | PMID
Ketogluconate transport via diffusion  extracellular to periplasm | 2-Dehydro-D-gluconate [extracellular space] <-> 2-Dehydro-D-gluconate [periplasm] | several | - | - | -
3-methylbutanoic acid transport via diffusion (extracellular to periplasm) | 3-Methylbutanoic acid [extracellular space] <-> 3-Methylbutanoic acid [periplasm] | several | - | WP_082017693.1 | -
Arsenate transporter (extracellular to periplasm) | Arsenate [extracellular space] <-> Arsenate [periplasm] | several | - | WP_082017693.1 | -
Guanine transport via diffusion (extracellular to periplasm) | Guanine [extracellular space] <-> Guanine [periplasm] | several | - | WP_082017693.1 | -
4-hydroxyphenylacetate transport via diffusion (extracellular to periplasm) | 4-Hydroxyphenylacetate [extracellular space] <-> 4-Hydroxyphenylacetate [periplasm] | several | - | - | -
Protoheme transport irreversible out via diffusion (periplasm to extracellular) | Protoheme [periplasm] -> Protoheme [extracellular space] | several | - | - | -
Toluene  outer membrane porin transport | Toluene [extracellular space] <-> Toluene [periplasm] | several | - | WP_082017693.1 | -
Tetradecenoate transport via facilitated irreversible diffusion (extracellular to periplasm) | Tetradecenoate (n-C14:1) [extracellular space] -> Tetradecenoate (n-C14:1) [periplasm] | several | - | - | -